# RNA processing > RNA 3'-end processing > mRNA polyadenylation > Cleavage Stimulatory Factor (CstF) complex > component CstF50

Organism: Glycine max
Source: MapMan bin assignment (PLAZA 5.0)

Genes assigned to this bin (2):
- LOC100809908 (cleavage stimulation factor subunit 50)
- Glyma.04G160301

Identifier: 16.3.1.3.3
Parent bin: RNA processing > RNA 3'-end processing > mRNA polyadenylation > Cleavage Stimulatory Factor (CstF) complex
